Organism: Thiomicrorhabdus sediminis. Proteins placed by automatic annotation (unreviewed entries).

Sub-pathway: 7,8-dihydroneopterin triphosphate from GTP
Step 1 of 1: GTP cyclohydrolase I (EC 3.5.4.16). Genes: folE2 (FE785_09625, A0A4P9K972)
  GTP + H2O = 7,8-dihydroneopterin 3'-triphosphate + formate + H(+) [RHEA:17473]

Pathway: 7,8-dihydroneopterin triphosphate biosynthesis (cofactor biosynthesis) in Thiomicrorhabdus sediminis.
